Organism: Malassezia globosa CBS 7966. Proteins placed by automatic annotation (unreviewed entries).

Other members. Genes: MGL_0958 (A8PVU5)

Pathway: D-erythroascorbate biosynthesis (cofactor biosynthesis) in Malassezia globosa CBS 7966.
